Peptidoglycan biosynthesis in Ammonifex thiophilus

Class: Cell wall biogenesis. Proteins placed by automatic annotation (unreviewed entries).

Member: D-alanine--D-alanine ligase (EC 6.3.2.4). Genes: ddl (DXX99_04040, A0A3D8P6D9)
  2 D-alanine + ATP = D-alanyl-D-alanine + ADP + phosphate + H(+) [RHEA:11224]
Member: UDP-N-acetylmuramate dehydrogenase (EC 1.3.1.98). Genes: murB (DXX99_06800, A0A3D8P2W7)
  UDP-N-acetyl-alpha-D-muramate + NADP(+) = UDP-N-acetyl-3-O-(1-carboxyvinyl)-alpha-D-glucosamine + NADPH + H(+) [RHEA:12248]
Member: glutamate racemase (EC 5.1.1.3). Genes: murI (DXX99_08520, A0A3D8P451)
  L-glutamate = D-glutamate [RHEA:12813]
Member: UDP-N-acetylmuramoyl-L-alanine--D-glutamate ligase (EC 6.3.2.9). Genes: murD (DXX99_06780, A0A3D8P2W2)
  UDP-N-acetyl-alpha-D-muramoyl-L-alanine + D-glutamate + ATP = UDP-N-acetyl-alpha-D-muramoyl-L-alanyl-D-glutamate + ADP + phosphate + H(+) [RHEA:16429]
Member: UDP-N-acetylglucosamine 1-carboxyvinyltransferase (EC 2.5.1.7). Genes: murA (DXX99_06805, A0A3D8P523)
  phosphoenolpyruvate + UDP-N-acetyl-alpha-D-glucosamine = UDP-N-acetyl-3-O-(1-carboxyvinyl)-alpha-D-glucosamine + phosphate [RHEA:18681]
Member: UDP-N-acetylmuramate--L-alanine ligase (EC 6.3.2.8). Genes: murC (DXX99_06795, A0A3D8P2S9)
  UDP-N-acetyl-alpha-D-muramate + L-alanine + ATP = UDP-N-acetyl-alpha-D-muramoyl-L-alanine + ADP + phosphate + H(+) [RHEA:23372]
Member: UDP-N-acetylmuramoyl-L-alanyl-D-glutamate--2,6-diaminopimelate ligase (EC 6.3.2.13). Genes: murE (DXX99_06765, A0A3D8P4M6)
  UDP-N-acetyl-alpha-D-muramoyl-L-alanyl-D-glutamate + meso-2,6-diaminopimelate + ATP = UDP-N-acetyl-alpha-D-muramoyl-L-alanyl-gamma-D-glutamyl-meso-2,6-diaminopimelate + ADP + phosphate + H(+) [RHEA:23676]
Member: peptidoglycan glycosyltransferase (EC 2.4.99.28). Genes: DXX99_07775 (A0A3D8P264), rodA (DXX99_06555, A0A3D8P526), DXX99_05635 (A0A3D8P5E4)
  [GlcNAc-(1->4)-Mur2Ac(oyl-L-Ala-gamma-D-Glu-L-Lys-D-Ala-D-Ala)](n)-di-trans,octa-cis-undecaprenyl diphosphate + beta-D-GlcNAc-(1->4)-Mur2Ac(oyl-L-Ala-gamma-D-Glu-L-Lys-D-Ala-D-Ala)-di-trans,octa-cis-undecaprenyl diphosphate = [GlcNAc-(1->4)-Mur2Ac(oyl-L-Ala-gamma-D-Glu-L-Lys-D-Ala-D-Ala)](n+1)-di-trans,octa-cis-undecaprenyl diphosphate + di-trans,octa-cis-undecaprenyl diphosphate + H(+) [RHEA:23708]
Member: UDP-N-acetylmuramoyl-tripeptide--D-alanyl-D-alanine ligase (EC 6.3.2.10). Genes: murF (DXX99_06770, A0A3D8P4N2)
  D-alanyl-D-alanine + UDP-N-acetyl-alpha-D-muramoyl-L-alanyl-gamma-D-glutamyl-meso-2,6-diaminopimelate + ATP = UDP-N-acetyl-alpha-D-muramoyl-L-alanyl-gamma-D-glutamyl-meso-2,6-diaminopimeloyl-D-alanyl-D-alanine + ADP + phosphate + H(+) [RHEA:28374]
Member: phospho-N-acetylmuramoyl-pentapeptide-transferase (EC 2.7.8.13). Genes: mraY (DXX99_06775, A0A3D8P5F0)
  UDP-N-acetyl-alpha-D-muramoyl-L-alanyl-gamma-D-glutamyl-meso-2,6-diaminopimeloyl-D-alanyl-D-alanine + di-trans,octa-cis-undecaprenyl phosphate = di-trans,octa-cis-undecaprenyl diphospho-N-acetyl-alpha-D-muramoyl-L-alanyl-D-glutamyl-meso-2,6-diaminopimeloyl-D-alanyl-D-alanine + UMP [RHEA:28386]
Member: undecaprenyldiphospho-muramoylpentapeptide beta-N-acetylglucosaminyltransferase (EC 2.4.1.227). Genes: murG (DXX99_06790, A0A3D8P485)
  di-trans,octa-cis-undecaprenyl diphospho-N-acetyl-alpha-D-muramoyl-L-alanyl-D-glutamyl-meso-2,6-diaminopimeloyl-D-alanyl-D-alanine + UDP-N-acetyl-alpha-D-glucosamine = di-trans,octa-cis-undecaprenyl diphospho-[N-acetyl-alpha-D-glucosaminyl-(1->4)]-N-acetyl-alpha-D-muramoyl-L-alanyl-D-glutamyl-meso-2,6-diaminopimeloyl-D-alanyl-D-alanine + UDP + H(+) [RHEA:31227]
Member: lipid II isoglutaminyl synthase (glutamine-hydrolyzing) (EC 6.3.5.13); glutaminase (EC 3.5.1.2). Genes: gatD (DXX99_08130, A0A3D8P3V9)
  beta-D-GlcNAc-(1->4)-Mur2Ac(oyl-L-Ala-gamma-D-Glu-L-Lys-D-Ala-D-Ala)-di-trans,octa-cis-undecaprenyl diphosphate + L-glutamine + ATP + H2O = beta-D-GlcNAc-(1->4)-Mur2Ac(oyl-L-Ala-D-isoglutaminyl-L-Lys-D-Ala-D-Ala)-di-trans,octa-cis-undecaprenyl diphosphate + L-glutamate + ADP + phosphate + H(+) [RHEA:57928]
  L-glutamine + H2O = L-glutamate + NH4(+) [RHEA:15889]
Member: lipid II isoglutaminyl synthase (glutamine-hydrolyzing) (EC 6.3.5.13). Genes: murT (DXX99_08125, A0A3D8P3T0)
  beta-D-GlcNAc-(1->4)-Mur2Ac(oyl-L-Ala-gamma-D-Glu-L-Lys-D-Ala-D-Ala)-di-trans,octa-cis-undecaprenyl diphosphate + L-glutamine + ATP + H2O = beta-D-GlcNAc-(1->4)-Mur2Ac(oyl-L-Ala-D-isoglutaminyl-L-Lys-D-Ala-D-Ala)-di-trans,octa-cis-undecaprenyl diphosphate + L-glutamate + ADP + phosphate + H(+) [RHEA:57928]
  beta-D-GlcNAc-(1->4)-Mur2Ac(oyl-L-Ala-gamma-D-Glu-L-Lys-D-Ala-D-Ala)-di-trans,octa-cis-undecaprenyl diphosphate + ATP = beta-D-GlcNAc-(1->4)-Mur2Ac(oyl-L-Ala-gamma-D-O-P-Glu-L-Lys-D-Ala-D-Ala)-di-trans,octa-cis-undecaprenyl diphosphate + ADP [RHEA:59488]
  beta-D-GlcNAc-(1->4)-Mur2Ac(oyl-L-Ala-gamma-D-O-P-Glu-L-Lys-D-Ala-D-Ala)-di-trans,octa-cis-undecaprenyl diphosphate + NH4(+) = beta-D-GlcNAc-(1->4)-Mur2Ac(oyl-L-Ala-D-isoglutaminyl-L-Lys-D-Ala-D-Ala)-di-trans,octa-cis-undecaprenyl diphosphate + phosphate + H(+) [RHEA:57932]
Other members. Genes: DXX99_08275 (A0A3D8P245), amj (DXX99_04130, A0A3D8P4G4), DXX99_05610 (A0A3D8P5V7), DXX99_05575 (A0A3D8P5W7), DXX99_03040 (A0A3D8P6W4), mviN (DXX99_01405, A0A3D8P884)
